One subsystem of Minicystis-rosea (paromita98/RECONSTRUCTION-OF-GENOME-SCALE-METABOLIC-MODEL), a genome-scale metabolic model of Minicystis rosea: 46 reactions and 1 gene.

1. ATP:choline phosphotransferase, EC 2.7.1.32
   Choline + ATP → H+ + ADP + Phosphocholine  (cytosol)
   Genes: NZ_CP016211_1_4192927_4193790

2. CTP:choline-phosphate cytidylyltransferase, EC 2.7.7.15
   CTP + Phosphocholine ⇌ PPi + CDPcholine  (cytosol)

3. CDP-choline:1,2-diacyl-sn-glycerol cholinephosphotransferase, EC 2.7.8.2, 2.7.8.16
   CDPcholine + 1,2-Diacyl-sn-glycerol → H+ + CMP + Lecithin  (cytosol)

4. CDP-choline:1-alkyl-2-acetylglycerol cholinephosphotransferase, EC 2.7.8.2, 2.7.8.16
   CDPcholine + 1-Alkyl-2-acetyl-sn-glycerol ⇌ H+ + CMP + 2-Acetyl-1-alkyl-sn-glycero-3-phosphocholine  (cytosol)

5. rxn07266, EC 2.7.8.2, 2.7.8.16
   CDPcholine + 1-Alkyl-2-acylglycerol ⇌ H+ + CMP + 1-Radyl-2-acyl-sn-glycero-3-phosphocholine  (cytosol)

6. CTP:choline-phosphate cytidylyltransferase, EC 2.7.7.15
   CTP + 2-Trimethylaminoethylphosphonate ⇌ PPi + CMP-2-trimethylaminoethylphosphonate  (cytosol)

7. CMP-N-trimethyl-2-aminoethylphosphonate:1,2-diacylglycerol cholinephosphotransferase, EC 2.7.8.2, 2.7.8.16
   CMP-2-trimethylaminoethylphosphonate + 1,2-Diacyl-sn-glycerol ⇌ H+ + CMP + Diacylglyceryl-2-trimethylaminoethylphosphonate  (cytosol)

8. 1-Palmitoylglycerol-3-phosphate:NADP+ oxidoreductase, EC 1.1.1.101
   NADP + 1-Palmitoylglycerol 3-phosphate ⇌ NADPH + Palmitoylglycerone phosphate  (cytosol)

9. 3-sn-phosphatidate phosphohydrolase, EC 3.1.3.4
   H2O + Sphinganine 1-phosphate → Phosphate + Sphinganine  (cytosol)

10. 3-sn-phosphatidate phosphohydrolase, EC 3.1.3.4
   H2O + Sphingosine 1-phosphate → H+ + Phosphate + Sphingoid  (cytosol)

11. 3-sn-phosphatidate phosphohydrolase, EC 3.1.3.4
   H2O + Ceramide phosphate → H+ + Phosphate + Ceramide  (cytosol)

12. Acyl-CoA:glycerone-phosphate O-acyltransferase, EC 2.3.1.42
   Glycerone-phosphate + Acyl-CoA → CoA + Acylglycerone phosphate  (cytosol)

13. Acyl-CoA:2-acyl-sn-glycerol-3-phosphate O-acyltransferase, EC 2.3.1.51
   Acyl-CoA + 2-Acyl-sn-glycerol 3-phosphate → H+ + CoA + 1,2-diacyl-sn-glycerol 3-phosphate  (cytosol)

14. 1,2-Diacyl-sn-glycerol 3-phosphate phosphohydrolase, EC 3.1.3.4
   H2O + 1,2-diacyl-sn-glycerol 3-phosphate → H+ + Phosphate + 1,2-Diacyl-sn-glycerol  (cytosol)

15. 1-Alkyl-2-acyl-sn-glycero-3-phosphate phosphohydrolase, EC 3.1.3.4
   H2O + 2-Acyl-1-alkyl-sn-glycero-3-phosphate → H+ + Phosphate + 1-Alkyl-2-acylglycerol  (cytosol)

16. rxn06663, EC 1.1.1.101
   NADP + 1-Alkyl-sn-glycero-3-phosphate ⇌ H+ + NADPH + O-Alkylglycerone phosphate  (cytosol)

17. 1-tetradecanoyl-sn-glycerol 3-phosphate O-acyltransferase (n-C12:0), EC 2.3.1.51
   H+ + Dodecanoyl-ACP + 1-dodecanoyl-sn-glycerol 3-phosphate → ACP + 1,2-didodecanoyl-sn-glycerol 3-phosphate  (cytosol)

18. 1-tetradecanoyl-sn-glycerol 3-phosphate O-acyltransferase (n-C14:0), EC 2.3.1.51
   H+ + Myristoyl-ACP + 1-tetradecanoyl-sn-glycerol 3-phosphate ⇌ ACP + 1,2-ditetradecanoyl-sn-glycerol 3-phosphate  (cytosol)

19. Phosphatidate phosphatase (n-C14:0), EC 3.1.3.4
   H2O + 1,2-ditetradecanoyl-sn-glycerol 3-phosphate → H+ + Phosphate + 1,2-Diacyl-sn-glycerol ditetradecanoyl  (cytosol)

20. Phosphatidate phosphatase (n-C12:0), EC 3.1.3.4
   H2O + 1,2-didodecanoyl-sn-glycerol 3-phosphate → H+ + Phosphate + 1,2-Diacyl-sn-glycerol didodecanoyl  (cytosol)

21. 1-tetradec-7-enoyl-sn-glycerol 3-phosphate O-acyltransferase (n-C14:1), EC 2.3.1.51
   Tetradecenoyl-ACP + 1-tetradec-7-enoyl-sn-glycerol 3-phosphate → ACP + 1,2-ditetradec-7-enoyl-sn-glycerol 3-phosphate  (cytosol)

22. Phosphatidate phosphatase (n-C14:1), EC 3.1.3.4
   H2O + 1,2-ditetradec-7-enoyl-sn-glycerol 3-phosphate → H+ + Phosphate + 1,2-Diacyl-sn-glycerol ditetradec-7-enoyl  (cytosol)

23. 1-hexadecanoyl-sn-glycerol 3-phosphate O-acyltransferase (n-C16:0), EC 2.3.1.51
   Palmitoyl-ACP + 1-hexadecanoyl-sn-glycerol 3-phosphate → ACP + 1,2-dihexadecanoyl-sn-glycerol 3-phosphate  (cytosol)

24. Phosphatidate phosphatase (n-C16:0), EC 3.1.3.4
   H2O + 1,2-dihexadecanoyl-sn-glycerol 3-phosphate → H+ + Phosphate + 1,2-Diacyl-sn-glycerol dihexadecanoyl  (cytosol)

25. 1-hexadec-7-enoyl-sn-glycerol 3-phosphate O-acyltransferase (n-C16:1), EC 2.3.1.51
   Hexadecenoyl-ACP + 1-hexadec-9-enoyl-sn-glycerol 3-phosphate → ACP + 1,2-dihexadec-9-enoyl-sn-glycerol 3-phosphate  (cytosol)

26. Phosphatidate phosphatase (n-C16:1), EC 3.1.3.4
   H2O + 1,2-dihexadec-9-enoyl-sn-glycerol 3-phosphate → H+ + Phosphate + 1,2-Diacyl-sn-glycerol dihexadec-9-enoyl  (cytosol)

27. 1-octadecanoyl-sn-glycerol 3-phosphate O-acyltransferase (n-C18:0), EC 2.3.1.51
   H+ + Octadecanoyl-ACP + 1-octadecanoyl-sn-glycerol 3-phosphate → ACP + 1,2-dioctadecanoyl-sn-glycerol 3-phosphate  (cytosol)

28. Phosphatidate phosphatase (n-C18:0), EC 3.1.3.4
   H2O + 1,2-dioctadecanoyl-sn-glycerol 3-phosphate → H+ + Phosphate + 1,2-Diacyl-sn-glycerol dioctadecanoyl  (cytosol)

29. 1-octadec-7-enoyl-sn-glycerol 3-phosphate O-acyltransferase (n-C18:1), EC 2.3.1.51
   Octadecenoyl-ACP + 1-octadec-11-enoyl-sn-glycerol 3-phosphate → ACP + 1,2-dioctadec-11-enoyl-sn-glycerol 3-phosphate  (cytosol)

30. Phosphatidate phosphatase (n-C18:1), EC 3.1.3.4
   H2O + 1,2-dioctadec-11-enoyl-sn-glycerol 3-phosphate → H+ + Phosphate + 1,2-Diacyl-sn-glycerol dioctadec-11-enoyl  (cytosol)

31. palmitoyl-1-acylglycerol-3-phosphate O-acyltransferase, EC 2.3.1.51
   Palmitoyl-CoA + 1-hexadecanoyl-sn-glycerol 3-phosphate → CoA + 1,2-dihexadecanoyl-sn-glycerol 3-phosphate  (cytosol)

32. myristoyl-1-acylglycerol-3-phosphate O-acyltransferase, EC 2.3.1.51
   H+ + Myristoyl-CoA + 1-tetradecanoyl-sn-glycerol 3-phosphate → CoA + 1,2-ditetradecanoyl-sn-glycerol 3-phosphate  (cytosol)

33. stearoyl-1-acylglycerol-3-phosphate O-acyltransferase, EC 2.3.1.51
   H+ + strcoa + 1-octadecanoyl-sn-glycerol 3-phosphate → CoA + 1,2-dioctadecanoyl-sn-glycerol 3-phosphate  (cytosol)

34. isoheptadecanoyl-1-acylglycerol-3-phosphate O-acyltransferase, EC 2.3.1.51
   fa11coa + 1-isoheptadecanoyl-sn-glycerol 3-phosphate → H+ + CoA + 1,2-diisoheptadecanoyl-sn-glycerol 3-phosphate  (cytosol)

35. isoheptadecanoyl-phosphatidic acid phosphatase, EC 3.1.3.4
   H2O + 1,2-diisoheptadecanoyl-sn-glycerol 3-phosphate → H+ + Phosphate + 1,2-Diisoheptadecanoyl-sn-glycerol  (cytosol)

36. anteisoheptadecanoyl-1-acylglycerol-3-phosphate O-acyltransferase, EC 2.3.1.51
   fa12coa + 1-anteisoheptadecanoyl-sn-glycerol 3-phosphate → H+ + CoA + 1,2-dianteisoheptadecanoyl-sn-glycerol 3-phosphate  (cytosol)

37. anteisoheptadecanoyl-phosphatidic acid phosphatase, EC 3.1.3.4
   H2O + 1,2-dianteisoheptadecanoyl-sn-glycerol 3-phosphate → H+ + Phosphate + 1,2-Dianteisoheptadecanoyl-sn-glycerol  (cytosol)

38. isotetradecanoyl-1-acylglycerol-3-phosphate O-acyltransferase, EC 2.3.1.51
   fa1coa + 1-isotetradecanoyl-sn-glycerol 3-phosphate → H+ + CoA + 1,2-diisotetradecanoyl-sn-glycerol 3-phosphate  (cytosol)

39. isotetradecanoyl-phosphatidic acid phosphatase, EC 3.1.3.4
   H2O + 1,2-diisotetradecanoyl-sn-glycerol 3-phosphate → H+ + Phosphate + 1,2-Diisotetradecanoyl-sn-glycerol  (cytosol)

40. isopentadecanoyl-1-acylglycerol-3-phosphate O-acyltransferase, EC 2.3.1.51
   fa3coa + 1-isopentadecanoyl-sn-glycerol 3-phosphate → H+ + CoA + 1,2-diisopentadecanoyl-sn-glycerol 3-phosphate  (cytosol)

41. isopentadecanoyl-phosphatidic acid phosphatase, EC 3.1.3.4
   H2O + 1,2-diisopentadecanoyl-sn-glycerol 3-phosphate → H+ + Phosphate + 1,2-Diisopentadecanoyl-sn-glycerol  (cytosol)

42. anteisopentadecanoyl-1-acylglycerol-3-phosphate O-acyltransferase, EC 2.3.1.51
   fa4coa + 1-anteisopentadecanoyl-sn-glycerol 3-phosphate → H+ + CoA + 1,2-dianteisopentadecanoyl-sn-glycerol 3-phosphate  (cytosol)

43. anteisopentadecanoyl-phosphatidic acid phosphatase, EC 3.1.3.4
   H2O + 1,2-dianteisopentadecanoyl-sn-glycerol 3-phosphate → H+ + Phosphate + 1,2-Dianteisopentadecanoyl-sn-glycerol  (cytosol)

44. isohexadecanoyl-1-acylglycerol-3-phosphate O-acyltransferase, EC 2.3.1.51
   fa6coa + 1-isohexadecanoyl-sn-glycerol 3-phosphate → H+ + CoA + 1,2-diisohexadecanoyl-sn-glycerol 3-phosphate  (cytosol)

45. isohexadecanoyl-phosphatidic acid phosphatase, EC 3.1.3.4
   H2O + 1,2-diisohexadecanoyl-sn-glycerol 3-phosphate → H+ + Phosphate + 1,2-Diisohexadecanoyl-sn-glycerol  (cytosol)

46. phosphatidate phosphatase, EC 3.1.3.4
   H2O + (2R)-2,3-bis(hexadecanoyloxy)propyl phosphate → Phosphate + (2S)-3-hydroxypropane-1,2-diyl dihexadecanoate  (cytosol)

Subsystem: plasmalogen biosynthesis I (aerobic)